# Biotin metabolism - Providencia manganoxydans
KEGG pathway pmag00780
Organism: Providencia manganoxydans (Prokaryotes > Bacteria > Enterobacteria > Providencia)
The steps and any description are KEGG's general ones. This genome's genes are matched to them by orthology.
Only part of this genome's gene assignments is listed here.
Class: Metabolism > Metabolism of cofactors and vitamins

[Pimeloyl-ACP biosynthesis, BioC-BioH pathway, malonyl-ACP => pimeloyl-ACP (module M00572, complete in this genome)]
1. Malonyl-[acyl-carrier protein] => Malonyl-[acp] methyl ester. S-Adenosyl-L-methionine + Malonyl-[acyl-carrier protein] <=> S-Adenosyl-L-homocysteine + Malonyl-[acp] methyl ester (R09543, EC 2.1.1.197). Catalysed by malonyl-CoA O-methyltransferase: bioC (JI723_14830).
2. Malonyl-[acp] methyl ester => 3-Ketoglutaryl-[acp] methyl ester. Malonyl-[acp] methyl ester + Malonyl-[acyl-carrier protein] <=> 3-Ketoglutaryl-[acp] methyl ester + CO2 + Acyl-carrier protein (R10115, EC 2.3.1.179, 2.3.1.41). Catalysed by 3-oxoacyl-[acyl-carrier-protein] synthase I: fabB (JI723_07840); 3-oxoacyl-[acyl-carrier-protein] synthase II: fabF (JI723_08800).
3. 3-Ketoglutaryl-[acp] methyl ester => 3-Hydroxyglutaryl-[acp] methyl ester. Reaction R10116.
4. 3-Hydroxyglutaryl-[acp] methyl ester => Enoylglutaryl-[acp] methyl ester. 3-Hydroxyglutaryl-[acp] methyl ester <=> Enoylglutaryl-[acp] methyl ester + H2O (R10117, EC 4.2.1.59). Catalysed by 3-hydroxyacyl-[acyl-carrier-protein] dehydratase: fabZ (JI723_15695).
5. Enoylglutaryl-[acp] methyl ester => Glutaryl-[acp] methyl ester. Enoylglutaryl-[acp] methyl ester + NADPH + H+ <=> Glutaryl-[acp] methyl ester + NADP+ (R10118, EC 1.3.1.10). Catalysed by enoyl-[acyl-carrier protein] reductase I: fabI (JI723_11565).
6. Glutaryl-[acp] methyl ester => 3-Ketopimeloyl-[acp] methyl ester. Glutaryl-[acp] methyl ester + Malonyl-[acyl-carrier protein] <=> 3-Ketopimeloyl-[acp] methyl ester + CO2 + Acyl-carrier protein (R10119, EC 2.3.1.179, 2.3.1.41). Catalysed by 3-oxoacyl-[acyl-carrier-protein] synthase I: fabB; 3-oxoacyl-[acyl-carrier-protein] synthase II: fabF.
7. 3-Ketopimeloyl-[acp] methyl ester => 3-Hydroxypimeloyl-[acp] methyl ester. Reaction R10120.
8. 3-Hydroxypimeloyl-[acp] methyl ester => Enoylpimeloyl-[acp] methyl ester. 3-Hydroxypimeloyl-[acp] methyl ester <=> Enoylpimeloyl-[acp] methyl ester + H2O (R10121, EC 4.2.1.59). Catalysed by 3-hydroxyacyl-[acyl-carrier-protein] dehydratase: fabZ.
9. Enoylpimeloyl-[acp] methyl ester => Pimeloyl-[acyl-carrier protein] methyl ester. Enoylpimeloyl-[acp] methyl ester + NADPH + H+ <=> Pimeloyl-[acyl-carrier protein] methyl ester + NADP+ (R10122, EC 1.3.1.10). Catalysed by enoyl-[acyl-carrier protein] reductase I: fabI.
10. Pimeloyl-[acyl-carrier protein] methyl ester => Pimeloyl-[acyl-carrier protein]. Pimeloyl-[acyl-carrier protein] methyl ester + H2O <=> Pimeloyl-[acyl-carrier protein] + Methanol (R09725, EC 3.1.1.85). Catalysed by pimeloyl-[acyl-carrier protein] methyl ester esterase: bioH (JI723_01500).

[Biotin biosynthesis, pimeloyl-ACP/CoA => biotin (module M00123, complete in this genome)]
1. Pimeloyl-[acyl-carrier protein] => 8-Amino-7-oxononanoate. Pimeloyl-[acyl-carrier protein] + L-Alanine <=> 8-Amino-7-oxononanoate + Acyl-carrier protein + CO2 (R10124, EC 2.3.1.47). Catalysed by 8-amino-7-oxononanoate synthase: bioF (JI723_14835).
2. New starting compound: Pimeloyl-CoA => 8-Amino-7-oxononanoate. Pimeloyl-CoA + L-Alanine <=> 8-Amino-7-oxononanoate + CoA + CO2 (R03210, EC 2.3.1.47). Catalysed by 8-amino-7-oxononanoate synthase: bioF.
3. 8-Amino-7-oxononanoate => 7,8-Diaminononanoate. S-Adenosyl-L-methionine + 8-Amino-7-oxononanoate <=> S-Adenosyl-4-methylthio-2-oxobutanoate + 7,8-Diaminononanoate (R03231, EC 2.6.1.62). Catalysed by adenosylmethionine---8-amino-7-oxononanoate aminotransferase: bioA (JI723_14845).
4. 7,8-Diaminononanoate => Dethiobiotin. ATP + 7,8-Diaminononanoate + CO2 <=> ADP + Orthophosphate + Dethiobiotin (R03182, EC 6.3.3.3). Catalysed by dethiobiotin synthetase: bioD (JI723_10060), bioD (JI723_14825).
5. Dethiobiotin => Biotin. Dethiobiotin + Sulfur donor + 2 S-Adenosyl-L-methionine + 2 e- + 2 H+ <=> Biotin + 2 L-Methionine + 2 5'-Deoxyadenosine (R01078, EC 2.8.1.6). Catalysed by biotin synthase: bioB (JI723_14840).

[Further reactions]
8-Amino-7-(carboxyamino)nonanoate => Dethiobiotin. 8-Amino-7-(carboxyamino)nonanoate + ATP <=> Dethiobiotin + ADP + Orthophosphate (R12934, EC 6.3.3.3). Catalysed by dethiobiotin synthetase: bioD.
Biotin => Biotinyl-5'-AMP. ATP + Biotin <=> Diphosphate + Biotinyl-5'-AMP (R01074, EC 6.3.4.15). Catalysed by BirA family transcriptional regulator, biotin operon repressor / biotin---[acetyl-CoA-carboxylase] ligase: birA (JI723_19090).
Biotinyl-5'-AMP => Holo-[carboxylase]. Biotinyl-5'-AMP + Apo-[carboxylase] <=> AMP + Holo-[carboxylase] (R05145, EC 6.3.4.15). Catalysed by BirA family transcriptional regulator, biotin operon repressor / biotin---[acetyl-CoA-carboxylase] ligase: birA.

[Modules complete in this genome]
Biotin biosynthesis, pimeloyl-ACP/CoA => biotin (M00123)
Pimeloyl-ACP biosynthesis, BioC-BioH pathway, malonyl-ACP => pimeloyl-ACP (M00572)
